Nitrate reduction (denitrification) in Thioalkalivibrio nitratireducens DSM 14787

Class: Nitrogen metabolism. Proteins placed by automatic annotation (unreviewed entries).

Sub-pathway: dinitrogen from nitrate
Step 4 of 4: nitrous-oxide reductase (EC 1.7.2.4). Genes: nosZ [H] (TVNIR_1638, L0DUN0)
  N2 + 2 Fe(III)-[cytochrome c] + H2O = nitrous oxide + 2 Fe(II)-[cytochrome c] + 2 H(+) [RHEA:43108]
